Fatty acid metabolism in Symbiodinium necroappetens

Class: Lipid metabolism. Proteins placed by automatic annotation (unreviewed entries).

Member. Genes: Acot12 (SNEC2469_LOCUS28156, A0A813AK88)
  butanoyl-CoA + H2O = butanoate + CoA + H(+) [RHEA:40111]
Other members. Genes: FAD4 (SNEC2469_LOCUS9309, A0A812PJE0), FAD4L1 (SNEC2469_LOCUS32752, A0A813C464)
